L-threonine biosynthesis in Camellia sinensis

Class: Amino-acid biosynthesis. Proteins placed by automatic annotation (unreviewed entries).

Sub-pathway: L-threonine from L-aspartate
Step 1 of 5: aspartate kinase (EC 2.7.2.4); homoserine dehydrogenase (EC 1.1.1.3). Genes: HYC85_007669 (A0A7J7HPL3), HYC85_003821 (A0A7J7HWV7)
  L-aspartate + ATP = 4-phospho-L-aspartate + ADP [RHEA:23776]
  L-homoserine + NADP(+) = L-aspartate 4-semialdehyde + NADPH + H(+) [RHEA:15761]
Step 2 of 5: aspartate-semialdehyde dehydrogenase (EC 1.2.1.11). Genes: HYC85_023548 (A0A7J7GEW9)
  L-aspartate 4-semialdehyde + phosphate + NADP(+) = 4-phospho-L-aspartate + NADPH + H(+) [RHEA:24284]
Step 3 of 5: homoserine dehydrogenase (EC 1.1.1.3). Genes: HYC85_031046 (A0A7J7FPR7)
  L-homoserine + NADP(+) = L-aspartate 4-semialdehyde + NADPH + H(+) [RHEA:15761]
Step 4 of 5: homoserine kinase (EC 2.7.1.39). Genes: HYC85_017306 (A0A7J7H5U5)
  L-homoserine + ATP = O-phospho-L-homoserine + ADP + H(+) [RHEA:13985]
Step 5 of 5: threonine synthase (EC 4.2.3.1). Genes: HYC85_027980 (A0A7J7FU48)
  O-phospho-L-homoserine + H2O = L-threonine + phosphate [RHEA:10840]

Not placed at a step:
Other members. Genes: HYC85_025968 (A0A7J7G2D2), HYC85_003048 (A0A7J7IA67)
